A KEGG organism pathway
Organism: Rothia aeria (Prokaryotes > Bacteria > Actinomycetota > Rothia)
The steps and any description are KEGG's general ones. This genome's genes are matched to them by orthology.

## Reactions
* 5-(5-Phospho-D-ribosylaminoformimino)-1-(5-phosphoribosyl)-imidazole-4-carboxamide <=> N-(5'-Phospho-D-1'-ribulosylformimino)-5-amino-1-(5''-phospho-D-ribosyl)-4-imidazolecarboxamide (R04640, EC 5.3.1.16). Catalysed by phosphoribosyl isomerase A: RA11412_1292.
* N-(5'-Phospho-D-1'-ribulosylformimino)-5-amino-1-(5''-phospho-D-ribosyl)-4-imidazolecarboxamide => D-erythro-1-(Imidazol-4-yl)glycerol 3-phosphate. N-(5'-Phospho-D-1'-ribulosylformimino)-5-amino-1-(5''-phospho-D-ribosyl)-4-imidazolecarboxamide + L-Glutamine <=> D-erythro-1-(Imidazol-4-yl)glycerol 3-phosphate + 1-(5'-Phosphoribosyl)-5-amino-4-imidazolecarboxamide + L-Glutamate (R04558, EC 4.3.2.10). Catalysed by imidazole glycerol-phosphate synthase subunit HisH: RA11412_1290.
* 3-(Imidazol-4-yl)-2-oxopropyl phosphate <=> L-Histidinol phosphate. L-Histidinol phosphate + 2-Oxoglutarate <=> 3-(Imidazol-4-yl)-2-oxopropyl phosphate + L-Glutamate (R03243, EC 2.6.1.9). Catalysed by histidinol-phosphate aminotransferase: RA11412_0197.
* L-Histidinol phosphate => L-Histidinol. L-Histidinol phosphate + H2O <=> L-Histidinol + Orthophosphate (R03013, EC 3.1.3.15). Catalysed by histidinol-phosphatase: RA11412_2267.

Name of this pathway: Histidine metabolism - Rothia aeria
KEGG pathway raj00340
Class: Metabolism > Amino acid metabolism
